MapMan bin: Cell cycle organisation > DNA replication > elongation > DNA polymerase epsilon complex
Species: Punica granatum
Database: MapMan bin assignment (PLAZA 5.0)
Identifier: 13.2.3.3
Parent bin: Cell cycle organisation > DNA replication > elongation
Child terms with annotated genes: Cell cycle organisation > DNA replication > elongation > DNA polymerase epsilon complex > catalytic component POL2/POLE1 (1); Cell cycle organisation > DNA replication > elongation > DNA polymerase epsilon complex > non-catalytic component Dpb2 (1); Cell cycle organisation > DNA replication > elongation > DNA polymerase epsilon complex > non-catalytic component Dpb4 (1)

Cell cycle organisation > DNA replication > elongation > DNA polymerase epsilon complex > catalytic component POL2/POLE1 (1):
- PGR102G2277

Cell cycle organisation > DNA replication > elongation > DNA polymerase epsilon complex > non-catalytic component Dpb2 (1):
PGR083G2599

Cell cycle organisation > DNA replication > elongation > DNA polymerase epsilon complex > non-catalytic component Dpb4 (1):
PGR119G2179
